Lysine biosynthesis in Anoxybacter fermentans DY22613

Genome GCF_003991135.1 (Clostridia); 8 of 12 orthologous groups present.

- MetL1, Aspartate kinase (COG0527; EC 2.7.2.4): BBF96_RS02810 (WP_127015753.1, 407 aa)
- Asd, Aspartate-semialdehyde dehydrogenase (COG0136; EC 1.2.1.11): BBF96_RS02805 (WP_236777866.1, 337 aa)
- DapA, 4-hydroxy-tetrahydrodipicolinate synthase (COG0329; EC 4.3.3.7): BBF96_RS02815 (WP_127015754.1, 292 aa), BBF96_RS14615 (WP_127017833.1, 291 aa), BBF96_RS14635 (WP_127017837.1, 305 aa)
- AbgB, N-acetyldiaminopimelate deacetylase (COG1473; EC 3.5.1.47): BBF96_RS00320 (WP_127015315.1, 392 aa), BBF96_RS07645 (WP_127016587.1, 396 aa), BBF96_RS10735 (WP_127017147.1, 397 aa)
- DapF, Diaminopimelate epimerase (COG0253; EC 5.1.1.7): BBF96_RS04985 (WP_236777879.1, 279 aa)
- LysA, Diaminopimelate decarboxylase (COG0019; EC 4.1.1.20): BBF96_RS15730 (WP_127018019.1, 438 aa)
- ARO8, 2-aminoadipate aminotransferase (COG1167; EC 2.6.1.39): BBF96_RS12660 (WP_127017503.1, 488 aa)
- LysX, LysW-2-aminoadipate ligase (COG0189; EC 6.3.2.43): BBF96_RS12795 (WP_127017528.1, 269 aa)
Not found in this genome: DapB (COG0289), DapD (COG2171), Lys2b (COG3320), Saccharopine reductase (COG1748)
